Pathway: Exopolysaccharide biosynthesis - Plesiomonas shigelloides
KEGG pathway pshi00543
Organism: Plesiomonas shigelloides (Prokaryotes > Bacteria > Enterobacteria > Plesiomonas)
Genes are placed on KEGG's reference pathway by orthology. The organism may not use every step.
Only part of this genome's gene assignments is listed here.
Class: Metabolism > Glycan biosynthesis and metabolism

Genes:
* cysE (SAMEA2665130_2872): Serine acetyltransferase [K00640; EC 2.3.1.30]
* wecA (SAMEA2665130_3015): Undecaprenyl-phosphate alpha-N-acetylglucosaminyl 1-phosphate transferase [K02851; EC 2.7.8.33, 2.7.8.35]
* tagA (SAMEA2665130_3004): Putative N-acetylmannosaminyltransferase [K02852; EC 2.4.1.180]
* wecF (SAMEA2665130_3006): 4-alpha-L-fucosyltransferase [K12582; EC 2.4.1.325]
